Organism: Saccharum spontaneum
Source: MapMan bin assignment (PLAZA 5.0)

Genes assigned to this bin (8):
Sspon.07G0011510-1A, Sspon.07G0011510-1P, Sspon.07G0011510-2B, Sspon.07G0011510-3C, Sspon.07G0011510-4D, Sspon.08G0003620-2B, Sspon.08G0003620-3C, Sspon.08G0003620-4D

MapMan bin: Protein homeostasis > protein quality control > ER Quality Control (ERQC) machinery > BiP chaperone system > ERdj3B-BiP-SDF2 chaperone complex > chaperone component BiP
Identifier: 19.1.1.2.1.1
Parent bin: Protein homeostasis > protein quality control > ER Quality Control (ERQC) machinery > BiP chaperone system > ERdj3B-BiP-SDF2 chaperone complex
